Reactions with no subsystem in Parabacteroides distasonis ERR2230165
Subsystem of AGORA2 Parabacteroides distasonis ERR2230165, a genome-scale metabolic model of Parabacteroides distasonis ERR2230165, version 2.01. It holds 1 reaction.

- 0.0030965 10-Formyltetrahydrofolate + 0.0030965 2-Demethylmenaquinone 8 + 0.0030965 5-Methyltetrahydrofolate + 0.0030965 acyl carrier protein + 0.025011 Peptidoglycan polymer (n subunits) + 0.0030965 Adenosylcobalamin + 0.42793 L-alanine + 0.0030965 S-Adenosyl-L-methionine + 0.2467 L-arginine + 0.20083 L-asparagine + 0.20083 L-aspartate + 40.1102 ATP + 0.0030965 calcium(2+) + 0.0030965 Chloride + 0.010648 cardiolipin (tetraoctadecanoyl, n-C18:0) + 0.010648 cardiolipin (14-methyl-hexadecanoyl, anteiso-C17) + 0.010648 cardiolipin (15-methyl-hexadecanoyl, iso-C17) + 0.0030965 CoA + 0.0030965 Co2+ + 0.025011 core oligosaccharide lipid A + 0.084104 CTP + 0.0030965 Cu2+ + 0.076147 L-cysteine + 0.017494 dATP + 0.014549 dCTP + 0.014549 dGTP + DNA replication + 0.02504 dTDP-L-rhamnose + 0.017494 dTTP + 0.0030965 FAD + 0.0030965 Fe2+ + 0.0030965 Fe3+ + 0.21909 L-glutamine + 0.21909 L-glutamate + 0.50987 Glycine + 0.0030965 Reduced glutathione + 0.13541 GTP + 35.5403 H2O + 0.079264 L-histidine + 0.2418 L-isoleucine + 0.0030965 potassium + 0.02504 KDO(2)-lipid IV(A) with laurate + 0.37539 L-leucine + 0.28544 L-lysine + 0.1278 L-methionine + 0.0030965 magnesium + 0.0030965 Mn2+ + 0.0030965 Menaquinone 8 + 0.0030965 NAD+ + 0.0030965 NADP+ + 0.010648 phosphatidylethanolamine (dioctadecanoyl, n-C18:0) + 0.010648 Phosphatidylethanolamine (14-methyl-hexadecanoyl, anteiso-C17) + 0.010648 Phosphatidylethanolamine (15-methyl-hexadecanoyl, iso-C17) + 0.010648 Phosphatidylglycerol (dioctadecanoyl, n-C18:0) + 0.010648 Phosphatidylglycerol (14-methyl-hexadecanoyl, anteiso-C17) + 0.010648 Phosphatidylglycerol (15-methyl-hexadecanoyl, iso-C17) + 0.15452 L-phenylalanine + 0.0030965 Protoheme + 0.18435 L-proline + Protein biosynthesis + 0.0030965 Putrescine + 0.0030965 Pyridoxal 5-phosphate + 0.0030965 Ubiquinone-8 + 0.0030965 Riboflavin + RNA transcription + 0.17946 L-serine + 0.0030965 Siroheme + 0.0030965 sulfate + 0.0030965 Spermidine + 0.0030965 5,6,7,8-Tetrahydrofolate + 0.0030965 Thiamine diphosphate + 0.21107 L-threonine + 0.047202 L-tryptophan + 0.12068 L-tyrosine + 0.025011 Undecaprenyl diphosphate + 0.090832 UTP + 0.35223 L-valine + 0.0030965 Zinc -> 0.025011 Peptidoglycan polymer (n-1 subunits) + 40 ADP + 0.0030965 apoprotein + Produced biomass + 0.0030965 Cobinamide + 0.0030965 5,6-Dimethylbenzimidazole + 40 H+ + 39.9969 phosphate + 0.4846 Diphosphate in the cytoplasm. bio1, no gene assigned.